Organism: Macrococcus epidermidis. Proteins placed by automatic annotation (unreviewed entries).

Sub-pathway: formate from pyruvate
Step 1 of 1: formate C-acetyltransferase (EC 2.3.1.54). Genes: BHU61_00995 (A0A327ZX21)
  formate + acetyl-CoA = pyruvate + CoA [RHEA:11844]

Pathway: pyruvate fermentation (fermentation) in Macrococcus epidermidis.
